Streptococcus agalactiae SA245
==============================

Carbohydrate-active enzymes of this genome, by CAZy family (locus or protein name [GenBank protein]).
Taxonomy ID: 1311
Lineage: cellular organisms; Bacteria; Bacillati; Bacillota; Bacilli; Lactobacillales; Streptococcaceae; Streptococcus
Glycoside Hydrolases (GH) in 15 proteins; GlycosylTransferases (GT) in 27 proteins; Polysaccharide Lyases (PL) in 2 proteins; Carbohydrate Esterases (CE) in 2 proteins; Carbohydrate-Binding Modules (CBM) in 6 proteins

GH1 (2): SaSA245_0955 (AscB) (fragment) [AUP23051.1]; SaSA245_0683 (BglA) [AUP22793.1]
GH2 (1): SaSA245_0592 (fragment) [AUP22712.1]
GH13 (1): SaSA245_1628 (DexB) [AUP23672.1]
GH23 (1): SaSA245_0925 [AUP23023.1]
GH25 (1): SaSA245_0649 [AUP22762.1]
GH32 (1): SaSA245_1453 (ScrB) [AUP23513.1]
GH36 (1): SaSA245_0413 [AUP22549.1]
GH73 (2): SaSA245_0318 [AUP22460.1]; SaSA245_1616 [AUP23663.1]
GH77 (1): SaSA245_1221 [AUP23301.1]
GH88 (1): SaSA245_1604 [AUP23653.1]
GHnc (1): SaSA245_1795 [AUP23826.1]
GT1 (2): SaSA245_1030 (fragment) [AUP23121.1]; SaSA245_1029 (fragment) [AUP23120.1]
GT2 (10): SaSA245_1197 [AUP23279.1]; SaSA245_1204 [AUP23286.1]; SaSA245_0382 [AUP22520.1]; SaSA245_1194 [AUP23276.1]; SaSA245_1198 [AUP23280.1]; SaSA245_1257 [AUP23330.1]; SaSA245_1205 [AUP23287.1]; SaSA245_1318 [AUP23387.1]; SaSA245_1027 [AUP23118.1]; SaSA245_1026 [AUP23117.1]
GT4 (5): SaSA245_1193 [AUP23275.1]; SaSA245_1233 [AUP23311.1]; SaSA245_0604 [AUP22721.1]; SaSA245_0603 [AUP22720.1]; SaSA245_1206 [AUP23288.1]
GT8 (1): SaSA245_0705 [AUP22815.1]
GT28 (1): SaSA245_0462 (MurG) [AUP22591.1]
GT35 (1): SaSA245_1220 [AUP23300.1]
GT51 (3): SaSA245_0061 [AUP22224.1]; SaSA245_0245 [AUP22397.1]; SaSA245_1728 [AUP23764.1]
GT100 (1): SaSA245_1025 [AUP23116.1]
GT113 (1): SaSA245_1239 [AUP23314.1]
GT119 (2): SaSA245_0654 [AUP22766.1]; SaSA245_0527 [AUP22654.1]
PL12 (1): SaSA245_1600 [AUP23649.1]
CE4 (1): SaSA245_0719 [AUP22829.1]
CE9 (1): SaSA245_0028 (NagA) [AUP22193.1]
CBM41+CBM48+GH13 (1): SaSA245_0750 [AUP22858.1]
CBM48+GH13 (1): SaSA245_0751 (GlgB) (fragment) [AUP22859.1]
CBM50 (2): SaSA245_1796 [AUP23827.1]; SaSA245_0182 (SiP) [AUP22337.1]
CBM70+PL8 (1): SaSA245_1053 (HylB) [AUP23144.1]